MapMan bin: Cellular respiration > oxidative phosphorylation > cytochrome c oxidase complex > accessory assembly components
Species: Tripterygium wilfordii
Database: MapMan bin assignment (PLAZA 5.0)
Identifier: 2.4.5.2
Parent bin: Cellular respiration > oxidative phosphorylation > cytochrome c oxidase complex
Child terms with annotated genes: Cellular respiration > oxidative phosphorylation > cytochrome c oxidase complex > accessory assembly components > component COX11 (1); Cellular respiration > oxidative phosphorylation > cytochrome c oxidase complex > accessory assembly components > component COX15 (1); Cellular respiration > oxidative phosphorylation > cytochrome c oxidase complex > accessory assembly components > component COX16 (1); Cellular respiration > oxidative phosphorylation > cytochrome c oxidase complex > accessory assembly components > component COX17 (1); Cellular respiration > oxidative phosphorylation > cytochrome c oxidase complex > accessory assembly components > membrane insertase component COX18/Oxa1 (1); Cellular respiration > oxidative phosphorylation > cytochrome c oxidase complex > accessory assembly components > component COX19 (2); Cellular respiration > oxidative phosphorylation > cytochrome c oxidase complex > accessory assembly components > component SURF1 (1); Cellular respiration > oxidative phosphorylation > cytochrome c oxidase complex > accessory assembly components > metallochaperone component HCC/SCO1 (2)

Cellular respiration > oxidative phosphorylation > cytochrome c oxidase complex > accessory assembly components > component COX11 (1):
- TWI23G0771

Cellular respiration > oxidative phosphorylation > cytochrome c oxidase complex > accessory assembly components > component COX15 (1):
- TWI39G0910

Cellular respiration > oxidative phosphorylation > cytochrome c oxidase complex > accessory assembly components > component COX16 (1):
TWI63G1140

Cellular respiration > oxidative phosphorylation > cytochrome c oxidase complex > accessory assembly components > component COX17 (1):
- TWI39G1034

Cellular respiration > oxidative phosphorylation > cytochrome c oxidase complex > accessory assembly components > membrane insertase component COX18/Oxa1 (1):
- TWI81G0556

Cellular respiration > oxidative phosphorylation > cytochrome c oxidase complex > accessory assembly components > component COX19 (2):
TWI12G0943, TWI18G1030

Cellular respiration > oxidative phosphorylation > cytochrome c oxidase complex > accessory assembly components > component SURF1 (1):
TWI60G0738

Cellular respiration > oxidative phosphorylation > cytochrome c oxidase complex > accessory assembly components > metallochaperone component HCC/SCO1 (2):
TWI74G0115 TWI77G0686
